(S)-3-hydroxy-3-methylglutaryl-CoA degradation in Fontimonas thermophila

Class: Metabolic intermediate metabolism. Proteins placed by automatic annotation (unreviewed entries).

Sub-pathway: acetoacetate from (S)-3-hydroxy-3-methylglutaryl-CoA
Step 1 of 1: hydroxymethylglutaryl-CoA lyase (EC 4.1.3.4). Genes: SAMN04488120_1156 (A0A1I2K8S9)
  (3S)-3-hydroxy-3-methylglutaryl-CoA = acetoacetate + acetyl-CoA [RHEA:24404]
